Carbohydrate metabolism > nucleotide sugar biosynthesis > UDP-D-galacturonic acid biosynthesis > salvage biosynthesis
Digitaria exilis, MapMan bin assignment (PLAZA 5.0)

Identifier: 3.13.4.2
Parent bin: Carbohydrate metabolism > nucleotide sugar biosynthesis > UDP-D-galacturonic acid biosynthesis
Child terms with annotated genes: Carbohydrate metabolism > nucleotide sugar biosynthesis > UDP-D-galacturonic acid biosynthesis > salvage biosynthesis > galacturonokinase (1)

Carbohydrate metabolism > nucleotide sugar biosynthesis > UDP-D-galacturonic acid biosynthesis > salvage biosynthesis > galacturonokinase (1):
Dexi7A01G0018300
